Pathway: Carbon fixation pathways in prokaryotes - Kineothrix sp. MB12-C1
KEGG pathway kib00720
Organism: Kineothrix sp. MB12-C1 (Prokaryotes > Bacteria > Clostridia > Kineothrix)
The steps and any description are KEGG's general ones. This genome's genes are matched to them by orthology.
Only part of this genome's gene assignments is listed here.
Class: Metabolism > Energy metabolism

Carbon fixation is an important pathway for autotrophs living in various environments. Plants and cyanobacteria fix CO2 as organic compounds using solar energy mainly by the reductive pentose phosphate cycle (also called Calvin cycle, Calvin-Benson cycle, or Calvin-Benson-Bassham cycle). There are, at least, five additional carbon fixation pathways known to exist in autotrophic bacteria and archaea, which differ in reducing compounds, energy source, and oxygen sensitivity of enzymes. (i) The reductive citric acid cycle (Arnon-Buchanan cycle) is found in microaerophiles and anaerobes, such as green sulfur bacteria. In one complete turn of this cycle, four molecules of CO2 are fixed by the enzymes that are sensitive to oxygen, resulting in the production of one molecule of oxaloacetate, which is itself an intermediate of the cycle. (ii) The reductive acetyl-CoA pathway (Wood-Ljungdahl pathway) is found in strictly anaerobic bacteria and archaea (Proteobacteria, Planctomycetes, Spirochaetes, and Euryarchaeota), some of which are methane-forming. A bifunctional enzyme, carbon monoxide dehydrogenase/acetyl-CoA synthase, catalyzes the reactions from CO2 to CO and from CO2 to a methyl group, and then to generate acetyl-CoA. (iii) The 3-hydroxypropionate bicycle is found in some green non-sulphur bacteria of the family Chloroflexaceae. In one complete turn of this bicycle, three molecules of bicarbonate are converted into one molecule of pyruvate. In addition, this bicycle provides the secondary benefit of useful intermediates for biosynthesis: acetyl-CoA, glyoxylate, and succinyl-CoA. (iv) The hydroxypropionate-hydroxybutyrate cycle is found in aerobic Crenarchaeota, Acidianus, Metallosphaera, and Sulfolobales. Some of the intermediates and the carboxylation reactions are the same as in the 3-hydroxypropionate bicycle. One complete turn of this cycle generates two molecules of acetyl-CoA, one of which is reutilized in the the cycle and the other is removed for cell material biosynthesis. (v) The dicarboxylate-hydroxybutyrate cycle was named after its intermediates: succinate (a kind of dicarboxylate) and hydroxybutyrate. This cycle has been found only in Ignicoccus hospitals, a strictly anaerobic hyperthermophilic archaea. Recent genome study suggests that this cycle may exist in Desulfurococcales (to which Ignicoccus belongs) and Thermoproteales (a taxon close to the origin of archaea). The first half of the cycle, from acetyl-CoA to succinate-CoA, corresponds to the reductive citric acid cycle and the latter half of the cycle, from succinate-CoA to two molecules of acetyl-CoA, corresponds to the hydroxypropionate-hydroxybutyrate cycle.

Phosphate acetyltransferase-acetate kinase pathway, acetyl-CoA => acetate (module M00579, complete in this genome):
Step 1: Acetyl-CoA <=> Acetyl phosphate. Acetyl-CoA + Orthophosphate <=> CoA + Acetyl phosphate (R00230, EC 2.3.1.8). Catalysed by phosphate acetyltransferase: pta (RBB56_17780).
Step 2: Acetyl phosphate <=> Acetate. ATP + Acetate <=> ADP + Acetyl phosphate (R00315, EC 2.7.2.1). Catalysed by acetate kinase: RBB56_09895.

Further reactions:
Fumarate <=> (S)-Malate. (S)-Malate <=> Fumarate + H2O (R01082, EC 4.2.1.2). Catalysed by fumarate hydratase subunit alpha: RBB56_08825.
Acetoacetyl-CoA => Acetyl-CoA. 2 Acetyl-CoA <=> CoA + Acetoacetyl-CoA (R00238, EC 2.3.1.9). Catalysed by acetyl-CoA C-acetyltransferase: RBB56_05635.
Acetyl-CoA => Pyruvate. 2 Reduced ferredoxin + Acetyl-CoA + CO2 + 2 H+ <=> 2 Oxidized ferredoxin + Pyruvate + CoA (R01196, EC 1.2.7.1). Catalysed by pyruvate-ferredoxin/flavodoxin oxidoreductase: nifJ (RBB56_09890).
Acetyl-CoA => Pyruvate. Pyruvate + CoA + Oxidized flavodoxin <=> Acetyl-CoA + CO2 + Reduced flavodoxin (R10866, EC 1.2.8.1). Catalysed by pyruvate-ferredoxin/flavodoxin oxidoreductase: nifJ.
Pyruvate => Phosphoenolpyruvate. ATP + Pyruvate + Orthophosphate <=> AMP + Phosphoenolpyruvate + Diphosphate (R00206, EC 2.7.9.1). Catalysed by pyruvate, orthophosphate dikinase: ppdK (RBB56_03325).
Isocitrate => cis-Aconitate. Isocitrate <=> cis-Aconitate + H2O (R01900, EC 4.2.1.3). Catalysed by aconitate hydratase A / 2-methylisocitrate dehydratase: acnA (RBB56_17225).
cis-Aconitate => Citrate. Citrate <=> cis-Aconitate + H2O (R01325, EC 4.2.1.3). Catalysed by aconitate hydratase A / 2-methylisocitrate dehydratase: acnA.
10-Formyltetrahydrofolate => 5,10-Methenyltetrahydrofolate. 5,10-Methenyltetrahydrofolate + H2O <=> 10-Formyltetrahydrofolate + H+ (R01655, EC 3.5.4.9). Catalysed by methylenetetrahydrofolate dehydrogenase (NADP+) / methenyltetrahydrofolate cyclohydrolase: folD (RBB56_16765).
5,10-Methenyltetrahydrofolate => 5,10-Methylenetetrahydrofolate. 5,10-Methylenetetrahydrofolate + NADP+ <=> 5,10-Methenyltetrahydrofolate + NADPH (R01220, EC 1.5.1.5). Catalysed by methylenetetrahydrofolate dehydrogenase (NADP+) / methenyltetrahydrofolate cyclohydrolase: folD.

Modules complete in this genome:
Phosphate acetyltransferase-acetate kinase pathway, acetyl-CoA => acetate (M00579)
